Plekhg6
Organism: Rattus norvegicus (translated from human by orthology)
Evidence: text mining, prediction, high-throughput screens or automatic expansion of pathway diagrams; not curated as such by hand
Identifier: D4ABR1

Text-mined or predicted regulation:
- A6HC66 regulates transcription of Plekhg6 [PAZAR, DoRothEA confidence D; PMID 21447827]
- Transcription factors without a cited paper, each regulates transcription of Plekhg6: A0A8I5ZMQ8, Fos, Gata2, Gata3, Tfap2c [PAZAR, DoRothEA confidence D]; Esr1 [HOCOMOCO, PAZAR, DoRothEA confidence C]; Foxa1 [JASPAR, PAZAR, DoRothEA confidence C]; Hnf4a [ARACNe-GTEx, ENCODE-proximal, HOCOMOCO, PAZAR, DoRothEA confidence B]; Pax6, Prdm14 [ReMap, DoRothEA confidence D]